Organism: Micromonas commoda
Source: MapMan bin assignment (PLAZA 5.0)

Genes assigned to this bin (1):
- MCO03G136

MapMan bin: Protein homeostasis > autophagy > nucleation complexes > regulatory component VPS30/ATG6
Identifier: 19.3.2.2
Parent bin: Protein homeostasis > autophagy > nucleation complexes
